Pathway: Biotin metabolism - Methanolacinia petrolearia
KEGG pathway mpi00780
Organism: Methanolacinia petrolearia (Prokaryotes > Archaea > Methanobacteriota > Methanolacinia)
Projected from a reference pathway through KEGG orthologs, so not all of it need apply to this organism.
Class: Metabolism > Metabolism of cofactors and vitamins

## Reactions
  Biotin => Biotinyl-5'-AMP. ATP + Biotin <=> Diphosphate + Biotinyl-5'-AMP (R01074, EC 6.3.4.15). Catalysed by BirA family transcriptional regulator, biotin operon repressor / biotin---[acetyl-CoA-carboxylase] ligase: Mpet_1704.
  Biotinyl-5'-AMP => Holo-[carboxylase]. Biotinyl-5'-AMP + Apo-[carboxylase] <=> AMP + Holo-[carboxylase] (R05145, EC 6.3.4.15). Catalysed by BirA family transcriptional regulator, biotin operon repressor / biotin---[acetyl-CoA-carboxylase] ligase: Mpet_1704.
